A KEGG organism pathway
Organism: Oncorhynchus kisutch (coho salmon) (Eukaryotes > Animals > Fishes > other Teleostei)
Genes are placed on KEGG's reference pathway by orthology. The organism may not use every step.

## Reaction sequence 1
1) Tetrahydrofolate <=> 5,10-Methylenetetrahydrofolate. 5,10-Methylenetetrahydrofolate + Glycine + H2O <=> Tetrahydrofolate + L-Serine (R00945, EC 2.1.2.1). Catalysed by glycine hydroxymethyltransferase: shmt2 (109899743), 116359926, shmt1 (116371563).
2) 5,10-Methylenetetrahydrofolate <=> 5,10-Methenyltetrahydrofolate. 5,10-Methylenetetrahydrofolate + NADP+ <=> 5,10-Methenyltetrahydrofolate + NADPH (R01220, EC 1.5.1.5). Catalysed by methylenetetrahydrofolate dehydrogenase (NADP+) / methenyltetrahydrofolate cyclohydrolase / formyltetrahydrofolate synthetase: 109880233, mthfd1b (109894554). Alternatively: 5,10-Methylenetetrahydrofolate + NAD+ <=> 5,10-Methenyltetrahydrofolate + NADH (R01218, EC 1.5.1.15). Catalysed by methylenetetrahydrofolate dehydrogenase(NAD+) / 5,10-methenyltetrahydrofolate cyclohydrolase: 109880093, 109885553, mthfd2 (109895933).
3) 5,10-Methenyltetrahydrofolate <=> 10-Formyltetrahydrofolate. 5,10-Methenyltetrahydrofolate + H2O <=> 10-Formyltetrahydrofolate + H+ (R01655, EC 3.5.4.9). Catalysed by methylenetetrahydrofolate dehydrogenase (NADP+) / methenyltetrahydrofolate cyclohydrolase / formyltetrahydrofolate synthetase: 109880233, mthfd1b; methylenetetrahydrofolate dehydrogenase(NAD+) / 5,10-methenyltetrahydrofolate cyclohydrolase: 109880093, 109885553, mthfd2.
4) 10-Formyltetrahydrofolate <=> Tetrahydrofolate. Tetrahydrofolate + Formate + ATP <=> ADP + Orthophosphate + 10-Formyltetrahydrofolate (R00943, EC 6.3.4.3). Catalysed by methylenetetrahydrofolate dehydrogenase (NADP+) / methenyltetrahydrofolate cyclohydrolase / formyltetrahydrofolate synthetase: 109880233, mthfd1b; monofunctional C1-tetrahydrofolate synthase, mitochondrial: mthfd1l (109866478).

## Reaction sequence 2
1) L-Methionine => S-Adenosyl-L-methionine. Orthophosphate + Diphosphate + S-Adenosyl-L-methionine <=> ATP + L-Methionine + H2O (R00177, EC 2.5.1.6). Catalysed by S-adenosylmethionine synthetase: 109865431, 109868329, mat2b (109873069), mat2aa (109873527), 109879055, 109880179, mat2al (109892429), 109895937, 109899833.
2) S-Adenosyl-L-methionine => S-Adenosyl-L-homocysteine. S-Adenosyl-L-methionine + DNA cytosine <=> S-Adenosyl-L-homocysteine + 5-Methylcytosine in DNA (R04858, EC 2.1.1.37). Catalysed by DNA (cytosine-5)-methyltransferase 1: 109893479, dnmt1 (109897313); DNA (cytosine-5)-methyltransferase 3: 109881379, dnmt3ab (109894271), 109904288.
3) S-Adenosyl-L-homocysteine => L-Homocysteine. S-Adenosyl-L-homocysteine + H2O <=> Adenosine + L-Homocysteine (R00192, EC 3.13.2.1). Catalysed by adenosylhomocysteinase: 109867386, 109875711, ahcyl2 (109879108), 109885827, 109889478, ahcy (109890753), 109891110, 109896774, 109905569.
4) L-Serine + L-Homocysteine => L-Cystathionine. L-Serine + L-Homocysteine <=> L-Cystathionine + H2O (R01290, EC 4.2.1.22). Catalysed by cystathionine beta-synthase: 109870002, 109871016, 109887186, 109890513.

## Reaction sequence 3
1) Choline => Betaine aldehyde. Choline + Acceptor <=> Betaine aldehyde + Reduced acceptor (R01025, EC 1.1.99.1). Catalysed by choline dehydrogenase: chdh (109907826).
2) Betaine aldehyde => Betaine. Betaine aldehyde + NAD+ + H2O <=> Betaine + NADH + 2 H+ (R02565, EC 1.2.1.8). Catalysed by aldehyde dehydrogenase family 7 member A1: aldh7a1 (109868429). Alternatively: Betaine aldehyde + NADP+ + H2O <=> Betaine + NADPH + 2 H+ (R02566, EC 1.2.1.8). Catalysed by aldehyde dehydrogenase family 7 member A1: aldh7a1.

## Reaction sequence 4
1) Betaine => N,N-Dimethylglycine. Betaine + L-Homocysteine <=> N,N-Dimethylglycine + L-Methionine (R02821, EC 2.1.1.5). Catalysed by betaine-homocysteine S-methyltransferase: bhmt (109868318), 109874056.
2) N,N-Dimethylglycine => Sarcosine. N,N-Dimethylglycine + Tetrahydrofolate + Electron-transferring flavoprotein <=> Sarcosine + 5,10-Methylenetetrahydrofolate + Reduced electron-transferring flavoprotein (R01565, EC 1.5.8.4). Catalysed by dimethylglycine dehydrogenase: dmgdh (109867929).
3) Sarcosine => Glycine. Sarcosine + Tetrahydrofolate + Electron-transferring flavoprotein <=> Glycine + 5,10-Methylenetetrahydrofolate + Reduced electron-transferring flavoprotein (R00611, EC 1.5.8.3). Catalysed by sarcosine dehydrogenase: sardh (109868567).

## Further reactions
L-Cystathionine => L-Cysteine. L-Cystathionine + H2O <=> L-Cysteine + Ammonia + 2-Oxobutanoate (R01001, EC 4.4.1.1). Catalysed by cystathionine gamma-lyase: 109889160, 109902409.
5-Methyltetrahydrofolate <=> Tetrahydrofolate. 5-Methyltetrahydrofolate + L-Homocysteine <=> Tetrahydrofolate + L-Methionine (R00946, EC 2.1.1.13). Catalysed by 5-methyltetrahydrofolate--homocysteine methyltransferase: 109885516, 109886805.
Tetrahydrofolate <=> 5,10-Methylenetetrahydrofolate. [Protein]-S8-aminomethyldihydrolipoyllysine + Tetrahydrofolate <=> Dihydrolipoylprotein + 5,10-Methylenetetrahydrofolate + Ammonia (R04125, EC 2.1.2.10). Catalysed by glycine cleavage system T protein (aminomethyltransferase): amt (109869295), 109908575.
5,10-Methylenetetrahydrofolate => 5-Methyltetrahydrofolate. 5-Methyltetrahydrofolate + NADP+ <=> 5,10-Methylenetetrahydrofolate + NADPH + H+ (R01224, EC 1.5.1.53). Catalysed by methylenetetrahydrofolate reductase (NADPH): 109869406, 109907962.
5,10-Methylenetetrahydrofolate <=> Dihydrofolate. dUMP + 5,10-Methylenetetrahydrofolate <=> Dihydrofolate + dTMP (R02101, EC 2.1.1.45). Catalysed by thymidylate synthase: tyms (109899489).
Dihydrofolate <=> Tetrahydrofolate. Tetrahydrofolate + NAD+ <=> Dihydrofolate + NADH + H+ (R00936, EC 1.5.1.3). Catalysed by dihydrofolate reductase: 109866995, dhfr (109878315), 109889530.
Dihydrofolate <=> Tetrahydrofolate. Tetrahydrofolate + NADP+ <=> Dihydrofolate + NADPH + H+ (R00939, EC 1.5.1.3). Catalysed by dihydrofolate reductase: 109866995, dhfr, 109889530.
5,10-Methenyltetrahydrofolate => Folinic acid. Folinic acid <=> 5,10-Methenyltetrahydrofolate + H2O (R02300, EC 2.1.2.10). Catalysed by glycine cleavage system T protein (aminomethyltransferase): amt, 109908575.
Folinic acid => 5,10-Methenyltetrahydrofolate. ATP + Folinic acid + H+ <=> ADP + Orthophosphate + 5,10-Methenyltetrahydrofolate (R02301, EC 6.3.3.2). Catalysed by 5-formyltetrahydrofolate cyclo-ligase: 109881593, 116359566, 116359652, 116370497.
5,10-Methenyltetrahydrofolate <=> 5-Formiminotetrahydrofolate. 5-Formiminotetrahydrofolate + H+ <=> 5,10-Methenyltetrahydrofolate + Ammonia (R02302, EC 4.3.1.4). Catalysed by glutamate formiminotransferase / formiminotetrahydrofolate cyclodeaminase: 109890646, ftcd (109906682).
5-Formiminotetrahydrofolate <=> Tetrahydrofolate. 5-Formiminotetrahydrofolate + L-Glutamate <=> Tetrahydrofolate + N-Formimino-L-glutamate (R02287, EC 2.1.2.5). Catalysed by glutamate formiminotransferase / formiminotetrahydrofolate cyclodeaminase: 109890646, ftcd.
5,10-Methenyltetrahydrofolate => Tetrahydrofolate. 5'-Phosphoribosylglycinamide + 5,10-Methenyltetrahydrofolate + H2O <=> 5'-Phosphoribosyl-N-formylglycinamide + Tetrahydrofolate (R04326, EC 2.1.2.2). Catalysed by phosphoribosylamine--glycine ligase / phosphoribosylglycinamide formyltransferase / phosphoribosylformylglycinamidine cyclo-ligase: gart (109890454).
Folinic acid => Tetrahydrofolate. Folinic acid + L-Glutamate <=> Tetrahydrofolate + N-Formyl-L-glutamate (R03189, EC 2.1.2.5). Catalysed by glutamate formiminotransferase / formiminotetrahydrofolate cyclodeaminase: 109890646, ftcd.
10-Formyltetrahydrofolate => Tetrahydrofolate. 10-Formyltetrahydrofolate + NADP+ + H2O <=> Tetrahydrofolate + CO2 + NADPH + H+ (R00941, EC 1.5.1.6). Catalysed by formyltetrahydrofolate dehydrogenase: aldh1l2 (109864290), 109891397, 109896735.
10-Formyltetrahydrofolate <=> Tetrahydrofolate. 10-Formyltetrahydrofolate + 5'-Phosphoribosylglycinamide <=> Tetrahydrofolate + 5'-Phosphoribosyl-N-formylglycinamide (R04325, EC 2.1.2.2). Catalysed by phosphoribosylamine--glycine ligase / phosphoribosylglycinamide formyltransferase / phosphoribosylformylglycinamidine cyclo-ligase: gart.
10-Formyltetrahydrofolate <=> Tetrahydrofolate. 10-Formyltetrahydrofolate + 1-(5'-Phosphoribosyl)-5-amino-4-imidazolecarboxamide <=> Tetrahydrofolate + 1-(5'-Phosphoribosyl)-5-formamido-4-imidazolecarboxamide (R04560, EC 2.1.2.3). Catalysed by phosphoribosylaminoimidazolecarboxamide formyltransferase / IMP cyclohydrolase: 109887278, 109890493.
Glycine + S-Adenosyl-L-methionine => Sarcosine + S-Adenosyl-L-homocysteine. S-Adenosyl-L-methionine + Glycine <=> S-Adenosyl-L-homocysteine + Sarcosine (R00367, EC 2.1.1.20). Catalysed by glycine N-methyltransferase: gnmt (109895585).
L-Homocysteine => L-Methionine. S-Methyl-L-methionine + L-Homocysteine <=> 2 L-Methionine (R11063, EC 2.1.1.10). Catalysed by homocysteine S-methyltransferase: zgc:172121 (109889006).
Folate => Tetrahydrofolate. Tetrahydrofolate + 2 NAD+ <=> Folate + 2 NADH + 2 H+ (R00937, EC 1.5.1.3). Catalysed by dihydrofolate reductase: 109866995, dhfr, 109889530.
Folate => Tetrahydrofolate. Tetrahydrofolate + 2 NADP+ <=> Folate + 2 NADPH + 2 H+ (R00940, EC 1.5.1.3). Catalysed by dihydrofolate reductase: 109866995, dhfr, 109889530.
Folate <=> Dihydrofolate. Dihydrofolate + NAD+ <=> Folate + NADH + H+ (R02235, EC 1.5.1.3). Catalysed by dihydrofolate reductase: 109866995, dhfr, 109889530.
Folate <=> Dihydrofolate. Dihydrofolate + NADP+ <=> Folate + NADPH + H+ (R02236, EC 1.5.1.3). Catalysed by dihydrofolate reductase: 109866995, dhfr, 109889530.

## Other genes on the map
109867126: dihydrolipoyl dehydrogenase [K00382; EC 1.8.1.4]
109867396: glycine cleavage system H protein [K02437]
109877406: glycine cleavage system P protein (glycine dehydrogenase) [K00281; EC 1.4.4.2]
109887579: glycine cleavage system H protein [K02437]
109889407: glycine cleavage system H protein [K02437]
gcshb (109895401): glycine cleavage system H protein [K02437]
109895729: glycine cleavage system P protein (glycine dehydrogenase) [K00281; EC 1.4.4.2]
109897784: dihydrolipoyl dehydrogenase [K00382; EC 1.8.1.4]

## Compounds on the reference map, across all species
ATP; S-Adenosyl-L-methionine; S-Adenosyl-L-homocysteine; Glycine; L-Serine; L-Methionine; L-Cysteine; Tetrahydrofolate; Choline; 5,10-Methylenetetrahydrofolate; L-Homocysteine; Adenosine; Sarcosine; 10-Formyltetrahydrofolate; dTMP; dUMP; Dihydrofolate; 5-Methyltetrahydrofolate; 5,10-Methenyltetrahydrofolate; Folate; Betaine aldehyde; 5-Formiminotetrahydrofolate; Betaine; N,N-Dimethylglycine; L-Cystathionine; Folinic acid

This pathway is One carbon pool by folate - Oncorhynchus kisutch (coho salmon).
KEGG pathway oki00670
Class: Metabolism > Metabolism of cofactors and vitamins

## Modules complete in this genome
Methionine degradation (M00035)
C1-unit interconversion, eukaryotes (M00141)
Cysteine biosynthesis, homocysteine + serine => cysteine (M00338)
Betaine biosynthesis, choline => betaine (M00555)
Glycine cleavage system (M00621)
Betaine metabolism, animals, betaine => glycine (M00974)

## Related pathways
Glycine, serine and threonine metabolism; Cysteine and methionine metabolism; Folate biosynthesis
